iYali4 (Yarrowia_lipolytica_W29-GEM): Glycerophospholipid metabolism
Organism: Yarrowia lipolytica CLIB122
41 reactions and 27 genes.

- phosphatidate + H+ + CTP <=> CDP-diacylglycerol + diphosphate in the endoplasmic reticulum membrane. CDP-diacylglycerol synthase, encoded by YALI0E14443g.
- CDP-diacylglycerol + myo-inositol => 1-phosphatidyl-1D-myo-inositol + H+ + CMP in the endoplasmic reticulum membrane. phosphatidylinositol synthase, encoded by YALI0F20328g.
- CDP-diacylglycerol + L-serine => H+ + CMP + phosphatidyl-L-serine in the endoplasmic reticulum membrane. PS synthase, encoded by YALI0D08514g.
- phosphatidate + CTP + H+ <=> CDP-diacylglycerol + diphosphate in the mitochondrial membrane. CDP-diacylglycerol synthase, encoded by YALI0E14443g.
- phosphatidylglycerol + CDP-diacylglycerol => cardiolipin + H+ + CMP in the mitochondrial membrane. cardiolipin synthase, encoded by YALI0F23837g.
- cardiolipin + H2O => monolysocardiolipin + fatty acid + H+ in the mitochondrial membrane. CL phospholipase, encoded by YALI0D17842g.
- monolysocardiolipin + phosphatidylcholine <=> cardiolipin + 1-acylglycerophosphocholine in the mitochondrial membrane. MLCL:PC acyltransferase, encoded by YALI0C14036g.
- 1-acylglycerophosphocholine + acyl-CoA => phosphatidylcholine + CoA in the mitochondrial membrane. lysoPC acyltransferase, mitochondrial membrane, no gene assigned.
- CDP-diacylglycerol + glycerol 3-phosphate => 3-(3-sn-phosphatidyl)-sn-glycerol 1-phosphate + H+ + CMP in the mitochondrial membrane. phosphatidylglycerolphosphate synthase, encoded by YALI0E14102g.
- 3-(3-sn-phosphatidyl)-sn-glycerol 1-phosphate + H2O => phosphatidylglycerol + phosphate in the mitochondrial membrane. PGP phosphatase, encoded by YALI0A14157g.
- phosphatidylglycerol + H2O => diglyceride + H+ + glycerol 3-phosphate in the mitochondrial membrane. PG phospholipase C, encoded by YALI0F08217g.
- ATP + choline => ADP + choline phosphate + H+ in the cytoplasm. choline kinase, encoded by YALI0E16907g.
- choline phosphate + CTP + H+ => CDP-choline + diphosphate in the cytoplasm. choline phosphate cytididyltransferase, encoded by YALI0D18271g.
- diglyceride + CDP-ethanolamine => H+ + CMP + phosphatidylethanolamine in the endoplasmic reticulum membrane. choline/ethanolaminephosphotransferase, encoded by YALI0C10989g.
- S-adenosyl-L-methionine + phosphatidylethanolamine => phosphatidyl-N-methylethanolamine + H+ + S-adenosyl-L-homocysteine in the endoplasmic reticulum membrane. phosphatidylethanolamine methyltransferase, encoded by YALI0E06061g or YALI0E12441g.
- phosphatidyl-N-methylethanolamine + S-adenosyl-L-methionine => phosphatidyl-N,N-dimethylethanolamine + H+ + S-adenosyl-L-homocysteine in the endoplasmic reticulum membrane. phospholipid methyltransferase, encoded by YALI0E12441g.
- phosphatidyl-N,N-dimethylethanolamine + S-adenosyl-L-methionine => H+ + S-adenosyl-L-homocysteine + phosphatidylcholine in the endoplasmic reticulum membrane. phospholipid methyltransferase, encoded by YALI0E12441g.
- H2O + phosphatidylcholine => 1-acylglycerophosphocholine + fatty acid + H+ in the endoplasmic reticulum membrane. PC phospholipase B, encoded by YALI0B11044g.
- 1-acylglycerophosphocholine + H2O => fatty acid + H+ + sn-glycero-3-phosphocholine in the endoplasmic reticulum membrane. LPC phospholipase B, encoded by YALI0B11044g.
- diglyceride + phosphatidylethanolamine <=> 1-acylglycerophosphoethanolamine + triglyceride in the endoplasmic reticulum membrane. PE diacylglycerol acyltransferase, encoded by YALI0E16797g.
- diglyceride + CDP-choline => H+ + CMP + phosphatidylcholine in the endoplasmic reticulum membrane. cholinephosphotransferase, encoded by YALI0C10989g.
- ATP + ethanolamine => ADP + H+ + O-phosphoethanolamine in the cytoplasm. ethanolamine kinase, encoded by YALI0E16907g.
- CTP + H+ + O-phosphoethanolamine => CDP-ethanolamine + diphosphate in the cytoplasm. phosphoethanolamine cytidyltransferase, encoded by YALI0C06303g.
- dihydroxyacetone phosphate + H+ + NADH => glycerol 3-phosphate + NAD in the cytoplasm. glycerol-3-phosphate dehydrogenase (NAD), encoded by YALI0B02948g.
- acyl-CoA + dihydroxyacetone phosphate => acylglycerone phosphate + CoA in the endoplasmic reticulum membrane. glycerol-3-phosphate/dihydroxyacetone phosphate acyltransferase, encoded by YALI0C00209g.
- acyl-CoA + dihydroxyacetone phosphate => acylglycerone phosphate + CoA in the lipid particle. glycerol-3-phosphate/dihydroxyacetone phosphate acyltransferase, encoded by YALI0C00209g.
- acylglycerone phosphate + H+ + NADPH <=> 1-acyl-sn-glycerol 3-phosphate + NADP(+) in the lipid particle. acyldihydroxyacetonephosphate reductase, no gene assigned.
- acyl-CoA + glycerol 3-phosphate => 1-acyl-sn-glycerol 3-phosphate + CoA in the endoplasmic reticulum membrane. glycerol-3-phosphate/dihydroxyacetone phosphate acyltransferase, encoded by YALI0C00209g.
- phosphatidyl-L-serine + H+ => phosphatidylethanolamine + CO2 in the mitochondrial membrane. phosphatidylserine decarboxylase, encoded by YALI0D21604g.
- phosphatidyl-L-serine + H+ => phosphatidylethanolamine + CO2 in the Golgi membrane. phosphatidylserine decarboxylase, encoded by YALI0D03480g.
- phosphatidyl-L-serine + H+ => phosphatidylethanolamine + CO2 in the vacuolar membrane. phosphatidylserine decarboxylase, encoded by YALI0D03480g.
- phosphatidylcholine + H2O => phosphatidate + choline + H+ in the cell envelope. phospholipase D, encoded by YALI0E18898g.
- phosphatidylcholine + H2O => 1-acylglycerophosphocholine + fatty acid + H+ in the cell envelope. PC phospholipase B, encoded by YALI0E16060g or YALI0D08206g or YALI0B01771g or YALI0E22462g.
- 1-acylglycerophosphocholine + H2O => fatty acid + H+ + sn-glycero-3-phosphocholine in the cell envelope. LPC phospholipase B, encoded by YALI0E16060g or YALI0D08206g or YALI0B01771g or YALI0E22462g.
- phosphatidylethanolamine + H2O => fatty acid + 1-acylglycerophosphoethanolamine + H+ in the cell envelope. PE phospholipase B, encoded by YALI0E16060g or YALI0D08206g or YALI0B01771g or YALI0E22462g.
- 1-acylglycerophosphoethanolamine + H2O => fatty acid + H+ + sn-glycero-3-phosphoethanolamine in the cell envelope. LPE phospholipase B, encoded by YALI0E16060g or YALI0D08206g or YALI0B01771g or YALI0E22462g.
- phosphatidyl-L-serine + H2O => fatty acid + 1-acylglycerophosphoserine + H+ in the cell envelope. PS phospholipase B, encoded by YALI0E16060g or YALI0D08206g or YALI0B01771g or YALI0E22462g.
- 1-acylglycerophosphoserine + H2O => fatty acid + H+ + sn-glycero-3-phosphoserine in the cell envelope. LPS phospholipase B, encoded by YALI0E16060g or YALI0D08206g or YALI0B01771g or YALI0E22462g.
- 1-acylglycerophosphoinositol + H2O => fatty acid + H+ + 1-(sn-glycero-3-phospho)-1D-myo-inositol in the cell envelope. LPI phospholipase B, encoded by YALI0E16060g or YALI0D08206g or YALI0B01771g or YALI0E22462g.
- FAD + glycerol 3-phosphate => dihydroxyacetone phosphate + FADH2 in the mitochondrion. glycerol-3-phosphate dehydrogenase (fad), encoded by YALI0B13970g.
- dihydroxyacetone phosphate + H+ + NADH => glycerol 3-phosphate + NAD in the mitochondrion. glycerol-3-phosphate dehydrogenase (NAD), encoded by YALI0B02948g.

Genes: YALI0F23837g, YALI0E14443g, YALI0E16907g, YALI0D18271g, YALI0C10989g, YALI0B13970g, YALI0B02948g, YALI0C00209g, YALI0E06061g, YALI0E12441g, YALI0E14102g, YALI0F20328g, YALI0D21604g, YALI0D03480g, YALI0D08514g, YALI0C06303g, YALI0E18898g, YALI0A14157g, YALI0D17842g, YALI0C14036g, YALI0E16797g, YALI0B11044g, YALI0E16060g, YALI0D08206g, YALI0B01771g, YALI0E22462g, YALI0F08217g